Organism: Chiayiivirga flava. Proteins placed by automatic annotation (unreviewed entries).

Sub-pathway: (R)-lactate from methylglyoxal
Step 2 of 2: hydroxyacylglutathione hydrolase (EC 3.1.2.6). Genes: gloB (HNQ52_002595, A0A7W8G2T7)
  an S-(2-hydroxyacyl)glutathione + H2O = a 2-hydroxy carboxylate + glutathione + H(+) [RHEA:21864]

Pathway: methylglyoxal degradation (secondary metabolite metabolism) in Chiayiivirga flava.
